XMP biosynthesis via de novo pathway in Paraburkholderia phytofirmans PsJN

Class: Purine metabolism. Proteins placed by automatic annotation (unreviewed entries).

Sub-pathway: XMP from IMP
Step 1 of 1: IMP dehydrogenase (EC 1.1.1.205). Genes: guaB (Bphyt_2431, B2T5H0)
  IMP + NAD(+) + H2O = XMP + NADH + H(+) [RHEA:11708]
